Pathway: Hormone signaling - Lycorma delicatula (spotted lanternfly)
KEGG pathway lda04081
Organism: Lycorma delicatula (spotted lanternfly) (Eukaryotes > Animals > Insects > other Insecta)
Derived from the reference map by orthology, which does not show that the pathway is active here.
Only part of this genome's gene assignments is listed here.
Class: Environmental Information Processing > Signaling molecules and interaction

Interactions and regulation (reference wiring, genes placed by orthology):
* Key: -> activation, -| inhibition, => induced expression, =| repressed expression, --- binding, -+- dissociation, ..> indirect effect, -/- lost interaction, ... state change.
* 142320026 [TRHR] -> Gbeta13F group (Gbeta13F, Gbeta5, Ggamma30A, 142327414 [GNG7])
* Gbeta13F group -> Plc21C/norpA
* 3',5'-Cyclic GMP -> for/142322313 [PRKG1]
* 142333875 [CRHR1] -> Gbeta13F group; Galphai group (Galphai, Gbeta13F, Gbeta5, Ggamma30A, 142327414 [GNG7]); Galphas group (Galphas, Gbeta13F, Gbeta5, Ggamma30A, 142327414 [GNG7])
* Galphas group -> Ac76E group (Ac76E, Ac3, Ac78C, Ac13E, 142333613 [ADCY1], 142319904 [ADCY5])
* Ac76E group -> 3',5'-Cyclic AMP
* 3',5'-Cyclic AMP -> Pka-C1/142319971 [PKA]
* Galphai group -| Ac76E group
* L-Noradrenaline/L-Adrenaline -> 142323367 [ADRA1B]
* 142323367 [ADRA1B] -> Gbeta13F group
* Dopamine -> 142334282 [DRD1]; Dop2R; the complex of 142334282 [DRD1] + Dop2R
* Dop2R -> Galphai group
* 142334282 [DRD1] -> Galphas group
* 142334282 [DRD1] -> Gbeta13F group
* 142334282 [DRD1] --- Dop2R
* Galphai group -> Nos
* 142320551 [AVP] -> 142324572 [AVPR1A]
* 142324572 [AVPR1A] -> Galphas group
* 142324526 [TSHR] -> Galphas group; Gbeta13F group
* hop -> Stat92E
* 142325775 [FSHR] -> Galphas group
* 3',5'-Cyclic AMP -> Epac
* 142324719 [LHCGR] -> Galphas group; Gbeta13F group
* cta group (cta, Gbeta13F, Gbeta5, Ggamma30A, 142327414 [GNG7]) -> 142331007 [RHOA]
* Mad -> Med
* Src64B -> Pi3K92E/Pi3K21B

Genes:
* Pi3K92E (142333851): phosphatidylinositol-4,5-bisphosphate 3-kinase catalytic subunit alpha/beta/delta [K00922; EC 2.7.1.153]
* Pi3K21B (142323676): phosphoinositide-3-kinase regulatory subunit alpha/beta/delta [K02649]
* 142323367: adrenergic receptor alpha-1B [K04136]
* 142334282: dopamine receptor D1 [K04144]
* Dop2R (142331284): dopamine receptor D2 [K04145]
* 142324572: arginine vasopressin receptor 1A [K04226]
* 142325775: follicle stimulating hormone receptor [K04247]
* 142324719: lutropin-choriogonadotropic hormone receptor [K04248]
* 142324526: thyrotropin receptor [K04249]
* 142320026: thyrotropin-releasing hormone receptor [K04282]
* 142319971: cAMP-dependent protein kinase catalytic subunit 1-like [K04345; EC 2.7.11.11]
* Pka-C1 (142327330): (RefSeq) protein kinase, cAMP-dependent, catalytic subunit 1 [K04345; EC 2.7.11.11]
* cta (142324249): guanine nucleotide-binding protein subunit alpha-12 [K04346]
* Epac (142333995): Rap guanine nucleotide exchange factor 4 [K04351]
* hop (142321757): Janus kinase 2 [K04447; EC 2.7.10.2]
* Med (142325301): mothers against decapentaplegic homolog 4 [K04501]
* 142331007: ras-like GTP-binding protein Rho1 [K04513]
* 142331555: insulin receptor-like [K04527; EC 2.7.10.1]
* Gbeta13F (142328174): guanine nucleotide-binding protein G(I)/G(S)/G(T) subunit beta-1 [K04536]
* Gbeta5 (142320915): guanine nucleotide-binding protein subunit beta-5 [K04539]
* 142327414: guanine nucleotide-binding protein G(I)/G(S)/G(O) subunit gamma-7 [K04543]
* Ggamma30A (142330413): guanine nucleotide-binding protein G(I)/G(S)/G(O) subunit gamma-13 [K04547]
* 142333875: corticotropin releasing hormone receptor 1 [K04578]
* Galphai (142323408): guanine nucleotide-binding protein G(i) subunit alpha [K04630]
* Galphas (142321377): guanine nucleotide-binding protein G(s) subunit alpha [K04632]
* sax (142321718): type I BMP receptor saxophone [K04675; EC 2.7.11.30]
* Mad (142326116): mothers against decapentaplegic homolog 1 [K04676]
* 142320551: arginine vasopressin [K05242]
* Src64B (142326760): tyrosine-protein kinase Src [K05704; EC 2.7.10.2]
* Plc21C (142326828): phosphatidylinositol phospholipase C, beta [K05858; EC 3.1.4.11]
* norpA (142331799): phosphatidylinositol phospholipase C, beta [K05858; EC 3.1.4.11]
* AdipoR (142329464): adiponectin receptor [K07297]
* Lkb1 (142322952): serine/threonine-protein kinase 11 [K07298; EC 2.7.11.1]
* for (142321081): cGMP-dependent protein kinase 1 [K07376; EC 2.7.11.12]
* 142322313: cGMP-dependent protein kinase 1 [K07376; EC 2.7.11.12]
* 142333613: adenylate cyclase 1 [K08041; EC 4.6.1.1]
* Ac76E (142326301): adenylate cyclase 2 [K08042; EC 4.6.1.1]
* Ac3 (142320355): adenylate cyclase 3 [K08043; EC 4.6.1.1]
* 142319904: adenylate cyclase 5 [K08045; EC 4.6.1.1]
* Ac78C (142333499): adenylate cyclase 8 [K08048; EC 4.6.1.1]
* Ac13E (142318876): adenylate cyclase 9 [K08049; EC 4.6.1.1]
* kar (142328090): MFS transporter, MCT family, solute carrier family 16 (monocarboxylic acid transporters), member 10 [K08187]
* Stat92E (142324852): signal transducer and activator of transcription 5B [K11224]
* Nos (142323993): nitric-oxide synthase, brain [K13240; EC 1.14.13.39]
* tkv (142334275): bone morphogenetic protein receptor type-1B [K13578; EC 2.7.11.30]
